Organism: Gossypium hirsutum
Source: MapMan bin assignment (PLAZA 5.0)

Subunit XPD (4):
Gohir.A08G068200, Gohir.A11G122400, Gohir.D08G076600, Gohir.D11G127700

Subunit SSL1 (2):
Gohir.A09G106200, Gohir.D09G102900

Subunit SSL2/XPB (5):
Gohir.A03G019400, Gohir.A11G022800, Gohir.D03G149600, Gohir.D11G022333, Gohir.D11G022366

Subunit TFB1 (2):
Gohir.A07G114448, Gohir.D07G118250

Subunit TFB2 (2):
Gohir.A10G024700, Gohir.D10G025400

Subunit TFB4 (2):
Gohir.D05G236900, Gohir.A05G234600

Subunit TFB5 (2):
Gohir.D12G224400, Gohir.A12G221900

MapMan bin: DNA damage response > nucleotide excision repair (NER) > multi-functional TFIIh complex > core module
Identifier: 14.6.3.2
Parent bin: DNA damage response > nucleotide excision repair (NER) > multi-functional TFIIh complex
Child terms with annotated genes: DNA damage response > nucleotide excision repair (NER) > multi-functional TFIIh complex > core module > subunit XPD (4); DNA damage response > nucleotide excision repair (NER) > multi-functional TFIIh complex > core module > subunit SSL1 (2); DNA damage response > nucleotide excision repair (NER) > multi-functional TFIIh complex > core module > subunit SSL2/XPB (5); DNA damage response > nucleotide excision repair (NER) > multi-functional TFIIh complex > core module > subunit TFB1 (2); DNA damage response > nucleotide excision repair (NER) > multi-functional TFIIh complex > core module > subunit TFB2 (2); DNA damage response > nucleotide excision repair (NER) > multi-functional TFIIh complex > core module > subunit TFB4 (2); DNA damage response > nucleotide excision repair (NER) > multi-functional TFIIh complex > core module > subunit TFB5 (2)
